Glycine biosynthesis in Victivallis vadensis

Class: Amino-acid biosynthesis. Proteins placed by automatic annotation (unreviewed entries).

Sub-pathway: glycine from L-serine
Step 1 of 1: glycine hydroxymethyltransferase (EC 2.1.2.1). Genes: glyA (C8D82_11972, A0A2U1ATZ1)
  (6R)-5,10-methylene-5,6,7,8-tetrahydrofolate + glycine + H2O = (6S)-5,6,7,8-tetrahydrofolate + L-serine [RHEA:15481]
